Cysteine Metabolism in Moorella thermoacetica ATCC 39073
Subsystem of EMBL GEMs Moorella thermoacetica ATCC 39073, a genome-scale metabolic model of Moorella thermoacetica ATCC 39073. It holds 12 reactions and 11 genes.
The model file names no subsystems; reactions are grouped by the subsystem or pathway that their identifiers have in BiGG, VMH, KEGG or MetaCyc, so a group may be only a fragment of its pathway.

reaction | equation | compartment | EC | gene rule | PMID
AMPTASECG: Alanyl aminopeptidase (cys-gly) | Cys-Gly + H2O → L-Cysteine + Glycine | cytosol | 3.4.13.18 | YP_430497.1 | -
AHSERL4: Cysteine synthase  Thiosulfate | O-Acetyl-L-serine + Reduced thioredoxin + Thiosulfate ⇌ Acetate + L-Cysteine + H+ + Sulfite + Oxidized thioredoxin | cytosol | 2.5.1.47, 2.5.1.49, 4.2.99.8 | YP_430551.1 | -
CYSDSF: Cysteine desulfurase | L-Cysteine → L-Alanine + Sulfur | cytosol | - | YP_430497.1 | -
CYSTA: Cysteine transaminase | 2-Oxoglutarate + L-Cysteine ⇌ L-Glutamate + Mercaptopyruvate | cytosol | 2.6.1.3 | YP_429749.1 | -
SADT2: Sulfate adenyltransferase | ATP + GTP + H2O + Sulfate → Adenosine 5'-phosphosulfate + GDP + Phosphate + Diphosphate | cytosol | 2.7.7.4 | YP_431287.1 | -
ADSK: Adenylyl-sulfate kinase | Adenosine 5'-phosphosulfate + ATP → ADP + H+ + 3'-Phosphoadenylyl sulfate | cytosol | 2.7.1.25 | - | -
PAPSR: Phosphoadenylyl-sulfate reductase (thioredoxin) | 3'-Phosphoadenylyl sulfate + Reduced thioredoxin → 2 H+ + Adenosine 3',5'-bisphosphate + Sulfite + Oxidized thioredoxin | cytosol | 1.8.4.8 | YP_430518.1 | -
BPNT: 3',5'-bisphosphate nucleotidase | H2O + Adenosine 3',5'-bisphosphate → AMP + Phosphate | cytosol | 3.1.3.7 | YP_430001.1 | -
SERAT: Serine O-acetyltransferase | Acetyl-CoA + L-Serine ⇌ O-Acetyl-L-serine + CoA | cytosol | 2.3.1.30 | YP_431310.1 | -
CYSS: Cysteine synthase | O-Acetyl-L-serine + Hydrogen sulfide → Acetate + L-Cysteine + H+ | cytosol | 2.5.1.65 | YP_430165.1 or YP_430551.1 or YP_430812.1 or YP_430839.1 | -
CYSS_2: Cysteine synthase | O-Acetyl-L-serine + Hydrogen sulfide → Acetate + L-Cysteine | cytosol | 2.5.1.47, 2.5.1.65 | YP_430551.1 | -
SLCYSS: O-acetyl-L-serine sulfhydrylase | O-Acetyl-L-serine + Thiosulfate → Acetate + S-Sulfo-L-cysteine | cytosol | 2.5.1.47 | YP_429635.1 or YP_430551.1 | -

Genes: YP_430551.1, YP_430497.1, YP_430001.1, YP_430165.1, YP_430812.1, YP_430839.1, YP_429749.1, YP_430518.1, YP_431287.1, YP_431310.1, YP_429635.1